Organism: Fodinibius halophilus. Proteins placed by automatic annotation (unreviewed entries).

Sub-pathway: L-leucine from 3-methyl-2-oxobutanoate
Step 3 of 4: 3-isopropylmalate dehydrogenase (EC 1.1.1.85). Genes: leuB (G3569_02455, A0A6M1T3J2)
  (2R,3S)-3-isopropylmalate + NAD(+) = 4-methyl-2-oxopentanoate + CO2 + NADH [RHEA:32271]
Step 4 of 4: branched-chain-amino-acid transaminase (EC 2.6.1.42). Genes: G3569_15520 (A0A6M1T6K4)
  L-valine + 2-oxoglutarate = 3-methyl-2-oxobutanoate + L-glutamate [RHEA:24813]
  L-isoleucine + 2-oxoglutarate = (S)-3-methyl-2-oxopentanoate + L-glutamate [RHEA:24801]
  L-leucine + 2-oxoglutarate = 4-methyl-2-oxopentanoate + L-glutamate [RHEA:18321]

Not placed at a step:
Other members. Genes: G3569_02470 (A0A6M1SUH6)

Pathway: L-leucine biosynthesis (amino-acid biosynthesis) in Fodinibius halophilus.
